9646 (GEMsforTrophicLevels): Pyruvate metabolism
Organism: Ailuropoda melanoleuca
34 reactions and 44 genes.

1. HMR_1568, EC 1.2.1.4, 1.2.1.5
   acetaldehyde + H2O + NAD+ -> acetate + 2 H+ + NADH  (cytosol)
   Genes: ALDH3B1 or ALDH3A1 or ALDH1A3 or ALDH3B2
   Evidence: PMID 11790142, 2060039, 2549038, 4387261, 8155713, 8328987

2. HMR_4087, EC 1.1.1.38, 1.1.1.39
   malate + NAD+ -> CO2 + NADH + pyruvate  (mitochondria)
   Genes: ME2 or ME3
   Evidence: PMID 15989682, 16171388, 4407365, 4778267, 7757881, 8106447

3. HMR_4143, EC 6.4.1.1
   ATP + HCO3- + pyruvate -> ADP + H+ + OAA + Pi  (mitochondria)
   Genes: PC
   Evidence: PMID 12437512, 7918683

4. HMR_4103, EC 4.1.1.32
   GTP + OAA -> CO2 + GDP + PEP  (mitochondria)
   Genes: PCK2
   Evidence: PMID 11851336, 14505680, 728402, 8325643, 8645161

5. HMR_4280, EC 1.1.1.27
   H+ + NADH + pyruvate <-> L-lactate + NAD+  (mitochondria)
   Genes: LOC100472384 or UEVLD or LOC117798908 or LOC100465999
   Evidence: PMID 12042361, 17045662, 7449128, 9927705, 18253497

6. HMR_4089, EC 1.1.1.38, 1.1.1.40
   malate + NADP+ -> CO2 + NADPH + pyruvate  (cytosol)
   Genes: RWDD2A or ME1
   Evidence: PMID 15989682, 16171388, 1935931, 4407365, 4778267, 7757881, 8106447

7. HMR_8512, EC 1.1.2.4
   D-lactate + NAD+ <-> H+ + NADH + pyruvate  (cytosol)
   Genes: LDHD

8. HMR_4091, EC 1.1.1.38, 1.1.1.40
   malate + NADP+ -> CO2 + NADPH + pyruvate  (mitochondria)
   Genes: ME2 or ME3
   Evidence: PMID 15989682, 16171388, 1935931, 4407365, 4778267, 7757881, 8106447

9. HMR_4093, EC 3.1.2.1
   acetyl-CoA + H2O -> acetate + CoA + H+  (cytosol)
   Genes: ACOT12
   Evidence: PMID 11322891, 12545200, 16951743, 34392, 6151837, 7696329

10. HMR_4095, EC 3.1.2.1
   acetyl-CoA + H2O -> acetate + CoA + H+  (mitochondria)
   Genes: ACOT12
   Evidence: PMID 11322891, 12545200, 16951743, 34392, 6151837, 7696329

11. HMR_4101, EC 4.1.1.32
   GTP + OAA -> CO2 + GDP + PEP  (cytosol)
   Genes: PCK1
   Evidence: PMID 11851336, 14505680, 728402, 8325643, 8645161

12. HMR_4193, EC 2.7.1.40
   CDP + H+ + PEP -> CTP + pyruvate  (cytosol)
   Genes: PKLR or ENSAMEG00000006015
   Evidence: PMID 1009117, 7154942

13. HMR_8498
   acetone + H+ + NADPH + O2 -> H2O + hydroxyacetone + NADP+  (cytosol)
   Genes: CYP2E1

14. HMR_8499
   H+ + hydroxyacetone + NADPH + O2 -> 2 H2O + methylglyoxal + NADP+  (cytosol)
   Genes: CYP2E1

15. HMR_3853, EC 4.4.1.5
   GSH + methylglyoxal -> (R)-S-lactoylglutathione  (cytosol)
   Genes: GLOD4 or GLO1

16. HMR_3857, EC 3.1.2.6
   (R)-S-lactoylglutathione + H2O -> D-lactate + GSH + H+  (cytosol)
   Genes: ENSAMEG00000027707

17. (R)-Lactate:Ferricytochrome-C 2-Oxidoreductase, EC 1.1.2.4
   D-lactate [cytosol] + 2 ferricytochrome C [mitochondria] -> 2 ferrocytochrome C [mitochondria] + 2 H+ [cytosol] + pyruvate [cytosol]
   Genes: LDHD or CYB5D1

18. HMR_8502, EC 1.1.1.1
   (R)-S-lactoylglutathione + H+ + NADH <-> D-lactaldehyde + GSH + NAD+  (cytosol)
   Genes: LOC100479522 or ADHFE1 or ADH5 or ADH4

19. HMR_8504, EC 1.2.1.3
   D-lactaldehyde + H2O + NAD+ -> D-lactate + 2 H+ + NADH  (cytosol)
   Genes: ALDH9A1 or ENSAMEG00000009317 or ALDH7A1 or ALDH2 or ALDH1B1 or ENSAMEG00000025961 or ENSAMEG00000030745

20. HMR_8509, EC 1.1.1.21, 1.1.1.2
   D-lactaldehyde + H+ + NADPH -> NADP+ + propane-1,2-diol  (cytosol)
   Genes: AKR1A1 or AKR1B1

21. HMR_8507
   NAD+ + propane-1,2-diol -> D-lactaldehyde + H+ + NADH  (cytosol)
   Genes: LOC100479522 or ADHFE1 or ADH5 or PTGR3 or ADH4

22. HMR_8508
   NAD+ + propane-1,2-diol -> H+ + lactaldehyde + NADH  (cytosol)
   Genes: LOC100479522 or ADHFE1 or ADH5 or PTGR3 or ADH4

23. Propane-1, 2-Diol:NAD+ 1-Oxidoreductase, EC 1.1.1.21
   H+ + lactaldehyde + NADPH -> NADP+ + propane-1,2-diol  (cytosol)
   Genes: AKR1B1

24. HMR_8503, EC 1.2.1.4, 1.2.1.5
   H2O + lactaldehyde + NAD+ -> 2 H+ + L-lactate + NADH  (cytosol)
   Genes: ALDH3B1 or ALDH3A1 or ALDH9A1 or ALDH7A1 or ALDH1A3 or ENSAMEG00000025961 or ALDH3B2 or ENSAMEG00000030745

25. HMR_8514, EC 1.1.2.4
   2 ferricytochrome C [mitochondria] + L-lactate [cytosol] -> 2 ferrocytochrome C [mitochondria] + 2 H+ [cytosol] + pyruvate [cytosol]
   Genes: LDHD or CYB5D1

26. HMR_3854, EC 1.1.1.21
   H+ + methylglyoxal + NADH -> lactaldehyde + NAD+  (cytosol)
   Genes: AKR1B1

27. HMR_8497, EC 1.1.1.21, 1.1.1.2
   H+ + methylglyoxal + NADPH -> hydroxyacetone + NADP+  (cytosol)
   Genes: AKR1A1 or AKR1B1

28. HMR_8500, EC 1.1.1.21, 1.1.1.2
   H+ + hydroxyacetone + NADPH -> NADP+ + propane-1,2-diol  (cytosol)
   Genes: AKR1A1 or AKR1B1

29. HMR_8501, EC 1.1.1.79, 1.1.1.81
   H+ + methylglyoxal + NADPH -> D-lactaldehyde + NADP+  (cytosol)
   Genes: GRHPR

30. HMR_8506, EC 1.2.1.3
   H2O + lactaldehyde + NAD+ -> 2 H+ + L-lactate + NADH  (mitochondria)
   Genes: ALDH9A1 or ENSAMEG00000009317 or ALDH7A1 or ALDH2 or ALDH1B1 or ENSAMEG00000025961 or ENSAMEG00000030745

31. HMR_8511, EC 3.1.2.6
   (R)-S-lactoylglutathione + H2O -> D-lactate + GSH + H+  (mitochondria)
   Genes: ENSAMEG00000027707

32. HMR_8516
   DHAP -> methylglyoxal + Pi  (cytosol)
   Genes: AUH

33. HMR_8517, EC 4.2.3.3
   GAP -> methylglyoxal + Pi  (cytosol)

34. Lactaldehyde Dehydrogenase, Mitochondrial, EC 1.2.1.3
   H2O + NAD+ + D-lactaldehyde -> D-lactate + 2 H+ + NADH  (mitochondria)
   Genes: ENSAMEG00000009317 or ALDH5A1 or ALDH2 or ALDH18A1 or ALDH6A1 or ALDH1B1 or LOC117795561
   Evidence: PMID 15987839, 2296157, 6487654